Lipid metabolism > glycerolipid biosynthesis > phosphatidylglycerol > phosphatidylglycerophosphate synthase (PGPS)
Tripterygium wilfordii, MapMan bin assignment (PLAZA 5.0)

Identifier: 5.2.7.2
Parent bin: Lipid metabolism > glycerolipid biosynthesis > phosphatidylglycerol

Genes assigned to this bin (2):
- TWI15G1145
- TWI63G1287
